NF-kappa B signaling pathway - Phocoena phocoena (harbor porpoise)
KEGG pathway pphc04064
Organism: Phocoena phocoena (harbor porpoise) (Eukaryotes > Animals > Mammals > Artiodactyla)
Genes are placed on KEGG's reference pathway by orthology. The organism may not use every step.
Only part of this genome's gene assignments is listed here.
Class: Environmental Information Processing > Signal transduction

Nuclear factor-kappa B (NF-kappa B) is the generic name of a family of transcription factors that function as dimers and regulate genes involved in immunity, inflammation and cell survival. There are several pathways leading to NF-kappa B-activation. The canonical pathway is induced by tumour necrosis factor-alpha (TNF-alpha), interleukin-1 (IL-1) or byproducts of bacterial and viral infections. This pathway relies on IKK- mediated IkappaB-alpha phosphorylation on Ser32 and 36, leading to its degradation, which allows the p50/p65 NF-kappa B dimer to enter the nucleus and activate gene transcription. Atypical pathways are IKK-independent and rely on phosphorylation of IkappaB-alpha on Tyr42 or on Ser residues in IkappaB-alpha PEST domain. The non-canonical pathway is triggered by particular members of the TNFR superfamily, such as lymphotoxin-beta (LT-beta) or BAFF. It involves NIK and IKK-alpha-mediated p100 phosphorylation and processing to p52, resulting in nuclear translocation of p52/RelB heterodimers.

Interactions and regulation (reference wiring, genes placed by orthology)
* Key: -> activation, -| inhibition, => induced expression, =| repressed expression, --- binding, -+- dissociation, ..> indirect effect, -/- lost interaction, ... state change.
* ZAP70 -> LAT (phosphorylation)
* LAT -> PLCG1
* PRKCQ -> CARD10/CARD11/CARD14 (phosphorylation)
* IL1B -> IL1R1
* IL1R1 -> the complex of IRAK1/IRAK4 + MYD88 + TRAF6
* the complex of IRAK1/IRAK4 + MYD88 + TRAF6 -> the complex of TAB1/TAB2/TAB3 + MAP3K7
* 136143288 [IGH] --- SYK
* SYK -> BTK (phosphorylation)
* the complex of BTK + BLNK -> PLCG2
* PRKCB -> CARD10/CARD11/CARD14 (phosphorylation)
* TNF -> TNFRSF1A
* TNFRSF1A -> the complex of TRAF2/TRAF5 + RIPK1 + TRADD
* the complex of TRAF2/TRAF5 + RIPK1 + TRADD -> the complex of TAB1/TAB2/TAB3 + MAP3K7
* EDA -> EDAR
* EDAR --- EDARADD
* EDARADD --- TRAF6
* TRAF6 -> the complex of TAB1/TAB2/TAB3 + MAP3K7
* the complex of TRAF3 + TRAF6 -> the complex of TAB1/TAB2/TAB3 + MAP3K7
* BIRC3/BIRC2 ubiquitinates RIPK1
* CYLD -| TRAF6
* MAP3K7 -> IKBKB (phosphorylation)
* IKBKB phosphorylates NFKBIA
* NFKBIA -+- the complex of NFKB1 + RELA
* the complex of NFKB1 + RELA => BIRC3/BIRC2; XIAP; BCL2L1; BCL2; GADD45B/GADD45G/GADD45A; TRAF1/TRAF2; BCL2A1; NFKB2; CXCL8; IL1B; TNF; TNFAIP3; NFKBIA; PTGS2; 136137940 [CCL4]; 136123157 [CXCL1_2_3]/136123158 [CXCL1_2_3]/136123415 [CXCL1_2_3]; VCAM1
* NFKB1 => CFLAR
* CD14 -> TLR4
* TLR4 -> the complex of TIRAP + MYD88; the complex of TICAM2 + TICAM1
* the complex of TICAM2 + TICAM1 -> the complex of RIPK1 + TRAF6
* the complex of RIPK1 + TRAF6 -> the complex of TAB1/TAB2/TAB3 + MAP3K7
* the complex of TIRAP + MYD88 -> the complex of IRAK1/IRAK4 + TRAF6
* the complex of IRAK1/IRAK4 + TRAF6 -> the complex of TAB1/TAB2/TAB3 + MAP3K7
* TRIM25 ubiquitinates RIGI
* RIGI -> TRAF2/TRAF6
* TRAF2/TRAF6 -> the complex of TAB1/TAB2/TAB3 + MAP3K7
* PPP1R13L -| RELA
* CD40LG -> CD40
* CD40 --- TRAF6; the complex of TRAF2 + TRAF3
* the complex of TRAF2 + TRAF3 -> MAP3K14
* MAP3K14 -> CHUK (phosphorylation)
* CHUK -> NFKB2 (phosphorylation)
* BIRC3/BIRC2 ubiquitinates TRAF3
* CSNK2A1/CSNK2A2/CSNK2B phosphorylates NFKBIA
* NFKBIA -+- the complex of NFKB1 + RELA
* the complex of NFKB1 + RELA => BCL2L1; BCL2A1
* NFKBIA -+- the complex of NFKB1 + RELA
* the complex of NFKB1 + RELA => PLAU; BCL2L1
* TNFSF11 -> TNFRSF11A
* TNFRSF11A --- the complex of TRAF6 + TRAF2
* the complex of TRAF6 + TRAF2 -> MAP3K14; the complex of TAB1/TAB2/TAB3 + MAP3K7
* the complex of LTA + LTB -> LTBR
* LTBR --- the complex of TRAF2 + TRAF5; the complex of TRAF2 + TRAF3
* the complex of TRAF2 + TRAF5 -> MAP3K14
* MAP3K14 -> the complex of TAB1/TAB2/TAB3 + MAP3K7
* the complex of TRAF2 + TRAF3 -> MAP3K14
* TNFSF14 -> LTBR
* the complex of TRAF2 + TRAF3 -> MAP3K14; BTK
* BTK -> the complex of IKBKG + CHUK + IKBKB
* the complex of TRAF3 + TRAF6 -> MAP3K14
* NFKB2 => 136139079 [CCL13]; CCL19; CCL21; CXCL12; TNFSF13B; ICAM1

Genes
* PLCG1 (136135729): phosphatidylinositol phospholipase C, gamma-1 [K01116; EC 3.1.4.11]
* PLAU (136136656): urokinase plasminogen activator [K01348; EC 3.4.21.73]
* BCL2 (136132770): apoptosis regulator Bcl-2 [K02161]
* BCL2A1 (136119036): hematopoietic Bcl-2-related protein A1 [K02162]
* NFKB1 (136123425): nuclear factor NF-kappa-B p105 subunit [K02580]
* RIPK1 (136129463): receptor-interacting serine/threonine-protein kinase 1 [K02861; EC 2.7.11.1]
* CSNK2A1 (136135735): casein kinase II subunit alpha [K03097; EC 2.7.11.1]
* CSNK2A2 (136140584): casein kinase II subunit alpha [K03097; EC 2.7.11.1]
* CSNK2B (136129973): casein kinase II subunit beta [K03115]
* TNF (136130037): (RefSeq) tumor necrosis factor [K03156]
* LTB (136129096): (RefSeq) lymphotoxin-beta isoform X1 [K03157]
* TNFRSF1A (136130956): (RefSeq) tumor necrosis factor receptor superfamily member 1A [K03158]
* LTBR (136130410): (RefSeq) tumor necrosis factor receptor superfamily member 3 isoform X1 [K03159]
* CD40 (136134940): (RefSeq) tumor necrosis factor receptor superfamily member 5 [K03160]
* CD40LG (136142617): (RefSeq) CD40 ligand [K03161]
* TRADD (136141053): tumor necrosis factor receptor type 1-associated DEATH domain protein [K03171]
* TRAF1 (136124684): TNF receptor-associated factor 1 [K03172]
* TRAF2 (136124385): TNF receptor-associated factor 2 [K03173; EC 2.3.2.27]
* TRAF3 (136118115): TNF receptor-associated factor 3 [K03174]
* TRAF6 (136126845): TNF receptor-associated factor 6 [K03175; EC 2.3.2.27]
* IL1R1 (136133724): (RefSeq) interleukin-1 receptor type 1 isoform X1 [K04386]
* CD14 (136119893): monocyte differentiation antigen CD14 [K04391]
* GADD45B (136120753): growth arrest and DNA-damage-inducible protein [K04402]
* GADD45G (136124296): growth arrest and DNA-damage-inducible protein [K04402]
* GADD45A (136125935): growth arrest and DNA-damage-inducible protein [K04402]
* TAB1 (136131310): TAK1-binding protein 1 [K04403]
* TAB2 (136132164): TAK1-binding protein 2 [K04404]
* MAP3K7 (136131753): mitogen-activated protein kinase kinase kinase 7 [K04427; EC 2.7.11.25]
* MAP3K14 (136138687): mitogen-activated protein kinase kinase kinase 14 [K04466; EC 2.7.11.25]
* CHUK (136136679): inhibitor of nuclear factor kappa-B kinase subunit alpha [K04467; EC 2.7.11.10]
* NFKB2 (136136108): nuclear factor of kappa light polypeptide gene enhancer in B-cells 2 [K04469]
* IL1B (136134031): (RefSeq) interleukin-1 beta isoform X1 [K04519]
* BCL2L1 (136134391): Bcl-2-like 1 (apoptosis regulator Bcl-X) [K04570]
* CFLAR (136126054): CASP8 and FADD-like apoptosis regulator [K04724]
* XIAP (136142534): E3 ubiquitin-protein ligase XIAP [K04725; EC 2.3.2.27]
* ATM (136126858): serine-protein kinase ATM [K04728; EC 2.7.11.1]
* MYD88 (136129933): myeloid differentiation primary response protein MyD88 [K04729]
* IRAK1 (136142419): interleukin-1 receptor-associated kinase 1 [K04730; EC 2.7.11.1]
* IRAK4 (136131587): interleukin-1 receptor-associated kinase 4 [K04733; EC 2.7.11.1]
* NFKBIA (136117989): NF-kappa-B inhibitor alpha [K04734]
* RELA (136127446): transcription factor p65 [K04735]
* TNFRSF11A (136132495): (RefSeq) tumor necrosis factor receptor superfamily member 11A [K05147]
* EDAR (136133907): (RefSeq) tumor necrosis factor receptor superfamily member EDAR isoform X1 [K05162]
* LBP (136135730): lipopolysaccharide-binding protein [K05399]
* LY96 (136137098): lymphocyte antigen 96 [K05400]
* TIRAP (136127184): toll-interleukin 1 receptor (TIR) domain-containing adaptor protein [K05403]
* TICAM2 (136120074): TRIF-related adaptor molecule [K05409]
* LTA (136129379): (RefSeq) lymphotoxin-alpha [K05468]
* TNFSF11 (136137717): (RefSeq) tumor necrosis factor ligand superfamily member 11 [K05473]
* TNFSF13B (136137654): (RefSeq) tumor necrosis factor ligand superfamily member 13B isoform X1 [K05476]
* TNFSF14 (136120751): (RefSeq) tumor necrosis factor ligand superfamily member 14 isoform X1 [K05477]
* EDA (136142558): (RefSeq) ectodysplasin-A isoform X1 [K05480]
* 136123157: growth-regulated alpha protein-like [K05505]
* 136123158: growth-regulated alpha protein [K05505]
* 136123415: growth-regulated alpha protein-like [K05505]
* CCL19 (136125027): (RefSeq) C-C motif chemokine 19 [K05512]
* TICAM1 (136121262): toll-like receptor adapter molecule 1 [K05842]
* LYN (136136853): tyrosine-protein kinase Lyn [K05854; EC 2.7.10.2]
* SYK (136124155): spleen tyrosine kinase [K05855; EC 2.7.10.2]
* LCK (136122796): lymphocyte cell-specific protein tyrosine kinase [K05856; EC 2.7.10.2]
* PLCG2 (136140438): phosphatidylinositol phospholipase C, gamma-2 [K05859; EC 3.1.4.11]
* ICAM1 (136120621): intercellular adhesion molecule 1 [K06490]
* VCAM1 (136118795): vascular cell adhesion molecule 1 [K06527]
* 136143288: immunoglobulin heavy chain [K06856]
* IKBKB (136141826): inhibitor of nuclear factor kappa-B kinase subunit beta [K07209; EC 2.7.11.10]
* IKBKG (136142403): inhibitor of nuclear factor kappa-B kinase subunit gamma [K07210]
* ZAP70 (136134146): tyrosine-protein kinase ZAP-70 [K07360; EC 2.7.10.2]
* LAT (136135286): linker for activation of T cells family member 1 [K07362]
* CARD11 (136134534): caspase recruitment domain-containing protein 11 [K07367]
* BCL10 (136130628): B-cell CLL/lymphoma 10 [K07368]
* MALT1 (136132924): mucosa-associated lymphoid tissue lymphoma translocation protein 1 [K07369; EC 3.4.22.-]
* BTK (136142522): Bruton agammaglobulinemia tyrosine kinase [K07370; EC 2.7.10.2]
* BLNK (136136089): B-cell linker protein [K07371]
* CYLD (136140470): ubiquitin carboxyl-terminal hydrolase CYLD [K08601; EC 3.4.19.12]
* TRAF5 (136129337): TNF receptor-associated factor 5 [K09849]
* CXCL8 (136123330): (RefSeq) interleukin-8 [K10030]
* CXCL12 (136136218): (RefSeq) stromal cell-derived factor 1 isoform X1 [K10031]
* PIDD1 (136126742): leucine-rich repeats and death domain-containing protein [K10130]
* TLR4 (136124689): toll-like receptor 4 [K10160]
* UBE2I (136134473): ubiquitin-conjugating enzyme E2 I [K10577]
* TRIM25 (136139095): tripartite motif-containing protein 25 [K10652; EC 2.3.2.27]
* TNFAIP3 (136131809): tumor necrosis factor, alpha-induced protein 3 [K11859; EC 3.4.19.12]
* PTGS2 (136138066): prostaglandin-endoperoxide synthase 2 [K11987; EC 1.14.99.1]
* RIGI (136124106): ATP-dependent RNA helicase DDX58 [K12646; EC 5.6.2.6]
* TAB3 (136142856): TAK1-binding protein 3 [K12793]
* 136137940: C-C motif chemokine 4 isoform X1 [K12964]
* BIRC3 (136126497): baculoviral IAP repeat-containing protein 2/3 [K16060]
* BIRC2 (136126532): baculoviral IAP repeat-containing protein 2/3 [K16060]
* CCL21 (136124134): (RefSeq) C-C motif chemokine 21 [K16062]
* PIAS4 (136120082): E3 SUMO-protein ligase PIAS4 [K16065; EC 2.3.2.27]
* ERC1 (136130467): ELKS/RAB6-interacting/CAST family member 1 [K16072]
* 136139079: C-C motif chemokine 13-like [K16595]
* PRKCQ (136142360): novel protein kinase C theta type [K18052; EC 2.7.11.13]
* PRKCB (136134693): classical protein kinase C beta type [K19662; EC 2.7.11.13]
* CARD10 (136130807): caspase recruitment domain-containing protein 10 [K20912]
* CARD14 (136139014): caspase recruitment domain-containing protein 14 [K20913]
* EDARADD (136136065): ectodysplasin-A receptor-associated adapter protein [K23324]
* PARP1 (136119865): poly [ADP-ribose] polymerase 1 [K24070; EC 2.4.2.30]
* PPP1R13L (136140783): RelA-associated inhibitor [K27356]
